EMBL GEMs Clostridium tetani E88 Massachusetts substr E88: Cofactor and Prosthetic Group Biosynthesis
Organism: Clostridium tetani E88 Massachusetts substr E88
88 reactions and 65 genes.
The model file names no subsystems; reactions are grouped by the subsystem or pathway that their identifiers have in BiGG, VMH, KEGG or MetaCyc, so a group may be only a fragment of its pathway.

reaction | equation | compartment | EC | gene rule | PMID
ADCL: 4-aminobenzoate synthase | 4-amino-4-deoxychorismate → 4-Aminobenzoate + H+ + Pyruvate | cytosol | 4.1.3.38 | mltG | -
DHPS2: Dihydropteroate synthase | 4-Aminobenzoate + 6-hydroxymethyl-dihydropterin pyrophosphate → Dihydropteroate + Diphosphate | cytosol | 2.5.1.15 | - | -
DHFS: Dihydrofolate synthase | ATP + Dihydropteroate + L-Glutamate → ADP + 7,8-Dihydrofolate + H+ + Phosphate | cytosol | 6.3.2.17 | CTC_RS11820 | -
DHFR: Dihydrofolate reductase | 7,8-Dihydrofolate + H+ + Nicotinamide adenine dinucleotide phosphate - reduced ⇌ Nicotinamide adenine dinucleotide phosphate + 5,6,7,8-Tetrahydrofolate | cytosol | 1.5.1.3 | - | -
DXPS: 1-deoxy-D-xylulose 5-phosphate synthase | Glyceraldehyde 3-phosphate + H+ + Pyruvate → CO2 + 1-deoxy-D-xylulose 5-phosphate | cytosol | 2.2.1.7 | dxs | -
DXPRIi: 1-deoxy-D-xylulose reductoisomerase | 1-deoxy-D-xylulose 5-phosphate + H+ + Nicotinamide adenine dinucleotide phosphate - reduced → 2-C-methyl-D-erythritol 4-phosphate + Nicotinamide adenine dinucleotide phosphate | cytosol | 1.1.1.267 | CTC_RS06495 | -
MEPCT: 2-C-methyl-D-erythritol 4-phosphate cytidylyltransferase | 2-C-methyl-D-erythritol 4-phosphate + CTP + H+ → 4-(cytidine 5'-diphospho)-2-C-methyl-D-erythritol + Diphosphate | cytosol | 2.7.7.60 | ispD | -
CDPMEK: 4-(cytidine 5'-diphospho)-2-C-methyl-D-erythritol kinase | 4-(cytidine 5'-diphospho)-2-C-methyl-D-erythritol + ATP → 2-phospho-4-(cytidine 5'-diphospho)-2-C-methyl-D-erythritol + ADP + H+ | cytosol | 2.7.1.148 | ispE | -
MECDPS: 2-C-methyl-D-erythritol 2,4-cyclodiphosphate synthase | 2-phospho-4-(cytidine 5'-diphospho)-2-C-methyl-D-erythritol → 2-C-methyl-D-erythritol 2,4-cyclodiphosphate + CMP | cytosol | 4.6.1.12 | ispF | -
MECDPDH2: 2C-methyl-D-erythritol 2,4 cyclodiphosphate dehydratase | 2-C-methyl-D-erythritol 2,4-cyclodiphosphate + Nicotinamide adenine dinucleotide - reduced → 1-hydroxy-2-methyl-2-(E)-butenyl 4-diphosphate + H2O + Nicotinamide adenine dinucleotide | cytosol | - | ispG or CTC_RS11230 | -
DMPPS: 1-hydroxy-2-methyl-2-(E)-butenyl 4-diphosphate reductase (dmpp) | H+ + 1-hydroxy-2-methyl-2-(E)-butenyl 4-diphosphate + Nicotinamide adenine dinucleotide - reduced → Dimethylallyl diphosphate + H2O + Nicotinamide adenine dinucleotide | cytosol | 1.17.1.2 | CTC_RS06750 | -
DMATT: Dimethylallyltranstransferase | Dimethylallyl diphosphate + Isopentenyl diphosphate → Geranyl diphosphate + Diphosphate | cytosol | 2.5.1.1 | CTC_RS08200 | -
GRTT: Geranyltranstransferase | Geranyl diphosphate + Isopentenyl diphosphate → Farnesyl diphosphate + Diphosphate | cytosol | 2.5.1.10 | CTC_RS06985 or CTC_RS08200 | -
OCTDPS: Octaprenyl pyrophosphate synthase | Farnesyl diphosphate + 5 Isopentenyl diphosphate → All-trans-Octaprenyl diphosphate + 5 Diphosphate | cytosol | 2.5.1.90 | - | -
DHNAOT4: 1,4-dihydroxy-2-naphthoate octaprenyltransferase | 1,4-Dihydroxy-2-naphthoate + H+ + All-trans-Octaprenyl diphosphate → 2-Demethylmenaquinol 8 + CO2 + Diphosphate | cytosol | 2.5.1.74 | - | -
AMMQLT8: S-adenosylmethione:2-demthylmenaquinole methyltransferase (menaquinone 8) | 2-Demethylmenaquinol 8 + S-Adenosyl-L-methionine → S-Adenosyl-L-homocysteine + H+ + Menaquinol 8 | cytosol | 2.1.1.163 | CTC_RS08515 | -
UDCPDPS: Undecaprenyl diphosphate synthase | Farnesyl diphosphate + 8 Isopentenyl diphosphate → 8 Diphosphate + Undecaprenyl diphosphate | cytosol | 2.5.1, 2.5.1.31, 2.5.1. | CTC_RS06480 or CTC_RS06985 | -
IPDPS: 1-hydroxy-2-methyl-2-(E)-butenyl 4-diphosphate reductase (ipdp) | H+ + 1-hydroxy-2-methyl-2-(E)-butenyl 4-diphosphate + Nicotinamide adenine dinucleotide - reduced → H2O + Isopentenyl diphosphate + Nicotinamide adenine dinucleotide | cytosol | 1.17.1.2 | CTC_RS06750 | -
THZPSN: Thiazole phosphate synthesis | ATP + L-Cysteine + 1-deoxy-D-xylulose 5-phosphate + L-Tyrosine → 4-Methyl-5-(2-phosphoethyl)-thiazole + L-Alanine + AMP + CO2 + H+ + H2O + Diphosphate + 4-Hydroxy-benzyl alcohol | cytosol | - | CTC_RS09060 or hydG | -
TMPPP: Thiamine-phosphate diphosphorylase | 2-Methyl-4-amino-5-hydroxymethylpyrimidine diphosphate + 4-Methyl-5-(2-phosphoethyl)-thiazole + H+ → Diphosphate + Thiamin monophosphate | cytosol | 2.5.1.3 | thiE or WP_035109421.1 | -
TMPK: Thiamine-phosphate kinase | ATP + Thiamin monophosphate → ADP + Thiamine diphosphate | cytosol | 2.7.4.16 | - | -
THMDP: Acidphosphatase | 2 H2O + Thiamine diphosphate → H+ + 2 Phosphate + Thiamin | cytosol | 3.1.3.2 | - | -
TMK: Thiamine kinase | ATP + Thiamin → ADP + H+ + Thiamin monophosphate | cytosol | 2.7.1.89 | CTC_RS01040 | -
AMPMS2: 4-amino-2-methyl-5-phosphomethylpyrimidine synthetase | 5-amino-1-(5-phospho-D-ribosyl)imidazole + H2O + Nicotinamide adenine dinucleotide → 4-Amino-2-methyl-5-phosphomethylpyrimidine + 2 Formate + 3 H+ + Nicotinamide adenine dinucleotide - reduced | cytosol | - | thiC | -
PMPK: Phosphomethylpyrimidine kinase | 4-Amino-2-methyl-5-phosphomethylpyrimidine + ATP → 2-Methyl-4-amino-5-hydroxymethylpyrimidine diphosphate + ADP | cytosol | 2.7.4.7 | thiD | -
2MAHMP: 2-Methyl-4-amino-5-hydroxymethylpyrimidine diphosphatase | 2-Methyl-4-amino-5-hydroxymethylpyrimidine diphosphate + H2O → 4-Amino-2-methyl-5-phosphomethylpyrimidine + H+ + Phosphate | cytosol | - | yidA | -
ASP1DC: Aspartate 1-decarboxylase | L-Aspartate + H+ → Beta-Alanine + CO2 | cytosol | 4.1.1.15 | CTC_RS09425 | -
BTS3r: Biotin synthase | Dethiobiotin + 2 Sulfur ⇌ Biotin + Hydrogen sulfide | cytosol | 2.8.1.6 | hydE | -
BTS4: Biotin synthase | S-Adenosyl-L-methionine + Dethiobiotin + Sulfur → Biotin + 5'-Deoxyadenosine + H+ + L-Methionine | cytosol | 2.8.1.6 | bioB | -
5DOAN: 5'-deoxyadenosine nuclosidase | 5'-Deoxyadenosine + H2O → 5'-deoxyribose + Adenine | cytosol | - | - | -
DB4PS: 3,4-Dihydroxy-2-butanone-4-phosphate synthase | D-Ribulose 5-phosphate → 3,4-dihydroxy-2-butanone 4-phosphate + Formate + H+ | cytosol | 4.1.99.12 | CTC_RS03345 | -
RBFSa: Riboflavin synthase | 4-(1-D-Ribitylamino)-5-aminouracil + 3,4-dihydroxy-2-butanone 4-phosphate → 6,7-Dimethyl-8-(1-D-ribityl)lumazine + 2 H2O + Phosphate | cytosol | 2.5.1.78 | ribH or (ribE and ribH) | -
RBFSb: Riboflavin synthase | 2 6,7-Dimethyl-8-(1-D-ribityl)lumazine → 4-(1-D-Ribitylamino)-5-aminouracil + Riboflavin | cytosol | 2.5.1.9 | ribH or (ribE and ribH) | -
RBFK: Riboflavin kinase | ATP + Riboflavin → ADP + FMN + H+ | cytosol | 2.7.1.26 | CTC_RS06555 | -
FMNAT: FMN adenylyltransferase | ATP + FMN + H+ → Flavin adenine dinucleotide oxidized + Diphosphate | cytosol | 2.7.7.2 | CTC_RS06555 | -
GTHOr: Glutathione oxidoreductase | Oxidized glutathione + H+ + Nicotinamide adenine dinucleotide phosphate - reduced ⇌ 2 Reduced glutathione + Nicotinamide adenine dinucleotide phosphate | cytosol | 1.8.1.7 | - | -
GTPCI: GTP cyclohydrolase I | GTP + H2O → 2-Amino-4-hydroxy-6-(erythro-1,2,3-trihydroxypropyl)dihydropteridine triphosphate + Formate + H+ | cytosol | 3.5.4.16 | - | -
DNTPPA: Dihydroneopterin triphosphate pyrophosphatase | 2-Amino-4-hydroxy-6-(erythro-1,2,3-trihydroxypropyl)dihydropteridine triphosphate + H2O → Dihydroneopterin monophosphate + H+ + Diphosphate | cytosol | 3.6.1.67 | recQ or CTC_RS09825 or CTC_RS05205 | -
DNMPPA: Dihydroneopterin monophosphate dephosphorylase | Dihydroneopterin monophosphate + H2O → Dihydroneopterin + Phosphate | cytosol | 3.6.1.- | recQ or arsA | -
DHNPA2r: Dihydroneopterin aldolase reversible | Dihydroneopterin ⇌ 6-hydroxymethyl dihydropterin + Glycolaldehyde | cytosol | 4.1.2.25 | fsa | -
HPPK2: 6-hydroxymethyl-dihydropterin pyrophosphokinase | 6-hydroxymethyl dihydropterin + ATP → 6-hydroxymethyl-dihydropterin pyrophosphate + AMP + H+ | cytosol | 2.7.6.3 | - | -
GTPCII2: GTP cyclohydrolase II (25drapp) | GTP + 3 H2O → 2,5-Diamino-6-(ribosylamino)-4-(3H)-pyrimidinone 5'-phosphate + Formate + 2 H+ + Diphosphate | cytosol | 3.5.4.25 | CTC_RS03345 | -
DHPPDA2: Diaminohydroxyphosphoribosylaminopryrimidine deaminase (25drapp) | 2,5-Diamino-6-(ribosylamino)-4-(3H)-pyrimidinone 5'-phosphate + H+ + H2O → 5-Amino-6-(5'-phosphoribosylamino)uracil + Ammonium | cytosol | 3.5.4.26 | - | -
APRAUR: 5-amino-6-(5-phosphoribosylamino)uracil reductase | 5-Amino-6-(5'-phosphoribosylamino)uracil + H+ + Nicotinamide adenine dinucleotide phosphate - reduced → 5-Amino-6-(5'-phosphoribitylamino)uracil + Nicotinamide adenine dinucleotide phosphate | cytosol | 1.1.1.193 | WP_035110796.1 | -
PMDPHT: Pyrimidine phosphatase | 5-Amino-6-(5'-phosphoribitylamino)uracil + H2O → 4-(1-D-Ribitylamino)-5-aminouracil + Phosphate | cytosol | 3.1.3.- | - | -
GTPDPK: GTP diphosphokinase | ATP + GTP → AMP + Guanosine 3'-diphosphate 5'-triphosphate + H+ | cytosol | 2.7.6.5 | yjbM or CTC_RS11335 | -
GDPTPDP: Guanosine 3'-diphosphate 5'-triphosphate 3'-diphosphatase | Guanosine 3'-diphosphate 5'-triphosphate + H2O → GTP + Diphosphate | cytosol | 3.1.7.2 | - | -
HMPK1: Hydroxymethylpyrimidine kinase (ATP) | 4-Amino-5-hydroxymethyl-2-methylpyrimidine + ATP → 4-Amino-2-methyl-5-phosphomethylpyrimidine + ADP + H+ | cytosol | 2.7.1.49 | thiD | -
NADDP: NAD diphosphatase | H2O + Nicotinamide adenine dinucleotide → AMP + 2 H+ + NMN | cytosol | 3.6.1.9 | CTC_RS00075 or ligA | -
NADK: NAD kinase | ATP + Nicotinamide adenine dinucleotide → ADP + H+ + Nicotinamide adenine dinucleotide phosphate | cytosol | 2.7.1.23 | CTC_RS08180 | -
NADS1: NAD synthase (nh3) | ATP + Deamino-NAD+ + Ammonium → AMP + H+ + Nicotinamide adenine dinucleotide + Diphosphate | cytosol | 6.3.1.5 | CTC_RS03375 | -
NNAM: Nicotinamidase | H2O + Nicotinamide → Nicotinate + Ammonium | cytosol | 3.5.1.19 | WP_011098969.1 | -
NPHS: Naphthoate synthase | O-Succinylbenzoyl-CoA → Coenzyme A + 1,4-Dihydroxy-2-naphthoate | cytosol | 4.1.3.36 | - | -
OCTNLL: Octanoate non-lipoylated apo domain ligase | ATP + H+ + Octanoate (n-C8:0) → AMP + Octanoate (protein bound) + Diphosphate | cytosol | - | CTC_RS10495 | -
LIPOS: Lipoate synthase | [4Fe-4S] iron-sulfur cluster + 2 S-Adenosyl-L-methionine + H+ + Nicotinamide adenine dinucleotide + Octanoate (protein bound) → [2Fe-2S] iron-sulfur cluster + 2 5'-Deoxyadenosine + 2 Fe2+ + Lipoate (protein bound) + 2 L-Methionine + Nicotinamide adenine dinucleotide - reduced | cytosol | - | - | -
BTS5: Biotin synthase | [2Fe-2S] iron-sulfur cluster + S-Adenosyl-L-methionine + Dethiobiotin → [2Fe-1S] desulfurated iron-sulfur cluster + Biotin + 5'-Deoxyadenosine + H+ + L-Methionine | cytosol | - | bioB | -
I2FE2SR: ISC [2Fe-2S] regeneration | [2Fe-1S] desulfurated iron-sulfur cluster + IscS with bound sulfur + IscU scaffold protein → 4 H+ + IscS sulfur acceptor protein + IscU with bound [2Fe-2S] cluster | cytosol | - | nifS and nifU | -
ICYSDS: ISC Cysteine desulfuration | L-Cysteine + IscS sulfur acceptor protein → L-Alanine + IscS with bound sulfur | cytosol | - | nifS | -
I2FE2SS2: ISC [2Fe-2S] Synthesis II | Flavin adenine dinucleotide reduced + 2 Fe2+ + 2 IscS with bound sulfur + IscU with bound [2Fe-2S] cluster → Flavin adenine dinucleotide oxidized + 6 H+ + 2 IscS sulfur acceptor protein + IscU with two bound [2Fe-2S] clusters | cytosol | - | nifS and nifU | -
I4FE4SR: ISC [4Fe-4S] Reduction | Flavin adenine dinucleotide reduced + 2 H+ + IscU with two bound [2Fe-2S] clusters → Flavin adenine dinucleotide oxidized + IscU with bound [4Fe-4S] cluster | cytosol | - | nifU or (nifS and nifU) | -
I4FE4ST: ISC [4Fe-4S] Transfer | 4 H+ + IscU with bound [4Fe-4S] cluster → [4Fe-4S] iron-sulfur cluster + IscU scaffold protein | cytosol | - | nifS and nifU | -
FESD1s: Iron-sulfur cluster damage (peroxide, spontaneous) | 2 [4Fe-4S] iron-sulfur cluster + 2 H+ + Hydrogen peroxide → 2 [3Fe-4S] damaged iron-sulfur cluster + 2 Fe3+ + 2 H2O | cytosol | - | none (spontaneous) | -
FESR: Iron-sulfur cluster repair | [3Fe-4S] damaged iron-sulfur cluster + Fe2+ → [4Fe-4S] iron-sulfur cluster | cytosol | - | ric | -
I2FE2ST: ISC [2Fe-2S] Transfer | 4 H+ + IscU with bound [2Fe-2S] cluster → [2Fe-2S] iron-sulfur cluster + IscU scaffold protein | cytosol | - | nifS and nifU | -
FCLT: Ferrochelatase | Fe2+ + Protoporphyrin → 2 H+ + Protoheme | cytosol | 4.99.1.1 | - | -
SHCHF: Sirohydrochlorin ferrochelatase | Fe2+ + Sirohydrochlorin → 3 H+ + Siroheme | cytosol | 4.99.1.4 | CTC_RS03620 | -
PNTK: Pantothenate kinase | ATP + (R)-Pantothenate → D-4'-Phosphopantothenate + ADP + H+ | cytosol | 2.7.1.33 | CTC_RS00945 or udk | -
PPNCL2: Phosphopantothenate-cysteine ligase | D-4'-Phosphopantothenate + CTP + L-Cysteine → N-((R)-4-Phosphopantothenoyl)-L-cysteine + CMP + H+ + Diphosphate | cytosol | 6.3.2.5 | coaBC | -
PPCDC: Phosphopantothenoylcysteine decarboxylase | N-((R)-4-Phosphopantothenoyl)-L-cysteine + H+ → CO2 + Pantetheine 4'-phosphate | cytosol | 4.1.1.36 | coaBC | -
PTPATi: Pantetheine-phosphate adenylyltransferase | ATP + H+ + Pantetheine 4'-phosphate → Dephospho-CoA + Diphosphate | cytosol | 2.7.7.3 | coaD | -
DPCOAK: Dephospho-CoA kinase | ATP + Dephospho-CoA → ADP + Coenzyme A + H+ | cytosol | 2.7.1.24 | WP_011100258.1 | -
4HTHRK: 4-Hydroxy-L-threonine kinase | 4-Hydroxy-L-threonine + ATP → ADP + H+ + O-Phospho-4-hydroxy-L-threonine | cytosol | 2.7.1 | - | -
4HTHRS: 4-Hydroxy-L-threonine synthase | H2O + O-Phospho-4-hydroxy-L-threonine → 4-Hydroxy-L-threonine + Phosphate | cytosol | 4.2.3.1 | WP_035124391.1 | -
CPPPGO: Coproporphyrinogen oxidase (O2 required) | Coproporphyrinogen III + 2 H+ + O2 → 2 CO2 + 2 H2O + Protoporphyrinogen IX | cytosol | 1.3.3.3 | CTC_RS04220 or CTC_RS06365 or CTC_RS11320 | -
PPPGO: Protoporphyrinogen oxidase (aerobic) | 1.5 O2 + Protoporphyrinogen IX → 3 H2O + Protoporphyrin | cytosol | 1.3.3.4 | prmC | -
G1SAT: Glutamate-1-semialdehyde aminotransferase | L-Glutamate 1-semialdehyde ⇌ 5-Amino-4-oxopentanoate | cytosol | 5.4.3.8 | hemL | -
PPBNGS: Porphobilinogen synthase | 2 5-Amino-4-oxopentanoate → H+ + 2 H2O + Porphobilinogen | cytosol | 4.2.1.24 | hemB | -
HMBS: Hydroxymethylbilane synthase | H2O + 4 Porphobilinogen → Hydroxymethylbilane + 4 Ammonium | cytosol | 4.3.1.8 | hemC | -
UPP3S: Uroporphyrinogen-III synthase | Hydroxymethylbilane → H2O + Uroporphyrinogen III | cytosol | 4.2.1.75 | cobA | -
UPP3MT: Uroporphyrinogen methyltransferase | 2 S-Adenosyl-L-methionine + Uroporphyrinogen III → 2 S-Adenosyl-L-homocysteine + Dihydrosirohydrochlorin + H+ | cytosol | 2.1.1.107 | cobA | -
SHCHD2: Sirohydrochlorin dehydrogenase (NAD) | Dihydrosirohydrochlorin + Nicotinamide adenine dinucleotide → H+ + Nicotinamide adenine dinucleotide - reduced + Sirohydrochlorin | cytosol | 1.3.1.76 | CTC_RS03620 | -
UPPDC1: Uroporphyrinogen decarboxylase (uroporphyrinogen III) | 4 H+ + Uroporphyrinogen III → 4 CO2 + Coproporphyrinogen III | cytosol | 4.1.1.37 | - | -
GLUTRR: Glutamyl-tRNA reductase | L-Glutamyl-tRNA(Glu) + H+ + Nicotinamide adenine dinucleotide phosphate - reduced → L-Glutamate 1-semialdehyde + Nicotinamide adenine dinucleotide phosphate + TRNA (Glu) | cytosol | 1.2.1.70 | hemA | -
GLUTRS: Glutamyl-tRNA synthetase | ATP + L-Glutamate + TRNA (Glu) → AMP + L-Glutamyl-tRNA(Glu) + Diphosphate | cytosol | 6.1.1.24 | gltX | -
PDXPP: Pyridoxine 5-phosphate phosphatase | H2O + Pyridoxine 5'-phosphate → Phosphate + Pyridoxine | cytosol | 3.1.3.74 | CTC_RS01850 | -
PYDXNK: Pyridoxine kinase | ATP + Pyridoxine → ADP + H+ + Pyridoxine 5'-phosphate | cytosol | 2.7.1.35 | - | -
PYDXK: Pyridoxal kinase | ATP + Pyridoxal → ADP + H+ + Pyridoxal 5'-phosphate | cytosol | 2.7.1.35 | - | -
PYDXPP: Pyridoxal 5-phosphate phosphatase | H2O + Pyridoxal 5'-phosphate → Phosphate + Pyridoxal | cytosol | 3.1.3.74 | CTC_RS01850 or CTC_RS04120 or yidA | -

Genes: yidA, WP_035124391.1, mltG, CTC_RS08515, thiC, WP_035110796.1, CTC_RS09425, hydE, bioB, ispE, CTC_RS04220, CTC_RS06365, CTC_RS11320, CTC_RS03345, CTC_RS11820, fsa, CTC_RS08200, CTC_RS06750, recQ, arsA, CTC_RS09825, CTC_RS05205, WP_011100258.1, CTC_RS06495, dxs, ric, CTC_RS06555, hemL, hemA, gltX, CTC_RS06985, yjbM, CTC_RS11335, hemC, thiD, nifS, nifU, ispG, CTC_RS11230, ispF, ispD, CTC_RS00075, ligA, CTC_RS08180, CTC_RS03375, WP_011098969.1, CTC_RS10495, CTC_RS01850, CTC_RS00945, udk, hemB, coaBC, prmC, coaD, CTC_RS04120, ribH, ribE, CTC_RS03620, CTC_RS09060, hydG, CTC_RS01040, thiE, WP_035109421.1, CTC_RS06480, cobA